# Valine, leucine and isoleucine biosynthesis - Rathayibacter rathayi
KEGG pathway rry00290
Organism: Rathayibacter rathayi (Prokaryotes > Bacteria > Actinomycetota > Rathayibacter)
The steps and any description are KEGG's general ones. This genome's genes are matched to them by orthology.
Class: Metabolism > Amino acid metabolism

## Valine/isoleucine biosynthesis, pyruvate => valine / 2-oxobutanoate => isoleucine (module M00019, complete in this genome)
Step 1: Pyruvate => (S)-2-Acetolactate. (S)-2-Acetolactate + CO2 <=> 2 Pyruvate (R00226, EC 2.2.1.6). Catalysed by acetolactate synthase I/II/III large subunit: C1O28_03750; acetolactate synthase I/III small subunit: C1O28_03755.
Step 2: (S)-2-Acetolactate <=> 3-Hydroxy-3-methyl-2-oxobutanoic acid (R05071, EC 1.1.1.86). Catalysed by ketol-acid reductoisomerase: C1O28_03760.
Step 3: 3-Hydroxy-3-methyl-2-oxobutanoic acid <=> (R)-2,3-Dihydroxy-3-methylbutanoate. (R)-2,3-Dihydroxy-3-methylbutanoate + NADP+ <=> 3-Hydroxy-3-methyl-2-oxobutanoic acid + NADPH + H+ (R04440, EC 1.1.1.86). Catalysed by ketol-acid reductoisomerase: C1O28_03760.
* Alternative to steps 2-3: (S)-2-Acetolactate => (R)-2,3-Dihydroxy-3-methylbutanoate. (R)-2,3-Dihydroxy-3-methylbutanoate + NADP+ <=> (S)-2-Acetolactate + NADPH + H+ (R04439, EC 1.1.1.86). Catalysed by ketol-acid reductoisomerase: C1O28_03760.
Step 4: (R)-2,3-Dihydroxy-3-methylbutanoate => 3-Methyl-2-oxobutanoic acid. (R)-2,3-Dihydroxy-3-methylbutanoate <=> 3-Methyl-2-oxobutanoic acid + H2O (R04441, EC 4.2.1.9). Catalysed by dihydroxy-acid dehydratase: ilvD (C1O28_03745).
Step 5: 3-Methyl-2-oxobutanoic acid => L-Valine. L-Valine + 2-Oxoglutarate <=> 3-Methyl-2-oxobutanoic acid + L-Glutamate (R01214, EC 2.6.1.42). Catalysed by branched-chain amino acid aminotransferase: C1O28_03835.
Step 6: New starting compound: 2-Oxobutanoate => (S)-2-Aceto-2-hydroxybutanoate. Pyruvate + 2-Oxobutanoate <=> (S)-2-Aceto-2-hydroxybutanoate + CO2 (R08648, EC 2.2.1.6). Catalysed by acetolactate synthase I/II/III large subunit: C1O28_03750; acetolactate synthase I/III small subunit: C1O28_03755.
Step 7: (S)-2-Aceto-2-hydroxybutanoate <=> (R)-3-Hydroxy-3-methyl-2-oxopentanoate (R05069, EC 1.1.1.86). Catalysed by ketol-acid reductoisomerase: C1O28_03760.
Step 8: (R)-3-Hydroxy-3-methyl-2-oxopentanoate <=> (R)-2,3-Dihydroxy-3-methylpentanoate. (R)-2,3-Dihydroxy-3-methylpentanoate + NADP+ <=> (R)-3-Hydroxy-3-methyl-2-oxopentanoate + NADPH + H+ (R05068, EC 1.1.1.86). Catalysed by ketol-acid reductoisomerase: C1O28_03760.
Step 9: (R)-2,3-Dihydroxy-3-methylpentanoate => (S)-3-Methyl-2-oxopentanoic acid. (R)-2,3-Dihydroxy-3-methylpentanoate <=> (S)-3-Methyl-2-oxopentanoic acid + H2O (R05070, EC 4.2.1.9). Catalysed by dihydroxy-acid dehydratase: ilvD.
Step 10: (S)-3-Methyl-2-oxopentanoic acid => L-Isoleucine. L-Isoleucine + 2-Oxoglutarate <=> (S)-3-Methyl-2-oxopentanoic acid + L-Glutamate (R02199, EC 2.6.1.42). Catalysed by branched-chain amino acid aminotransferase: C1O28_03835.

## Leucine biosynthesis, 2-oxoisovalerate => 2-oxoisocaproate (module M00432, complete in this genome)
Step 1: 3-Methyl-2-oxobutanoic acid + Acetyl-CoA => alpha-Isopropylmalate. alpha-Isopropylmalate + CoA <=> Acetyl-CoA + 3-Methyl-2-oxobutanoic acid + H2O (R01213, EC 2.3.3.13). Catalysed by 2-isopropylmalate synthase: leuA (C1O28_07280), C1O28_01955.
Step 2: alpha-Isopropylmalate <=> (2R,3S)-3-Isopropylmalate. alpha-Isopropylmalate <=> 2-Isopropylmaleate + H2O (R03968, EC 4.2.1.33). Catalysed by 3-isopropylmalate/(R)-2-methylmalate dehydratase large subunit: leuC (C1O28_07775), leuC (C1O28_01935); 3-isopropylmalate/(R)-2-methylmalate dehydratase small subunit: leuD (C1O28_07770), leuD (C1O28_01930). Then: (2R,3S)-3-Isopropylmalate <=> 2-Isopropylmaleate + H2O (R04001, EC 4.2.1.33). Catalysed by 3-isopropylmalate/(R)-2-methylmalate dehydratase large subunit: leuC; 3-isopropylmalate/(R)-2-methylmalate dehydratase small subunit: leuD.
Step 3: (2R,3S)-3-Isopropylmalate => 4-Methyl-2-oxopentanoate. (2R,3S)-3-Isopropylmalate + NAD+ <=> (2S)-2-Isopropyl-3-oxosuccinate + NADH + H+ (R04426, EC 1.1.1.85). Catalysed by 3-isopropylmalate dehydrogenase: C1O28_03830. Then: 4-Methyl-2-oxopentanoate + CO2 <=> (2S)-2-Isopropyl-3-oxosuccinate (R01652). Non-enzymatic.

## Isoleucine biosynthesis, pyruvate => 2-oxobutanoate (module M00535, partly present)
Step 1: Pyruvate => (R)-2-Methylmalate. Reaction R07399. No gene is listed for this step.
Step 2: (R)-2-Methylmalate => 2-Methylmaleate. (R)-2-Methylmalate <=> 2-Methylmaleate + H2O (R03896, EC 4.2.1.35). Catalysed by 3-isopropylmalate/(R)-2-methylmalate dehydratase large subunit: leuC; 3-isopropylmalate/(R)-2-methylmalate dehydratase small subunit: leuD.
Step 3: 2-Methylmaleate => D-erythro-3-Methylmalate. 2-Methylmaleate + H2O <=> D-erythro-3-Methylmalate (R03898, EC 4.2.1.35). Catalysed by 3-isopropylmalate/(R)-2-methylmalate dehydratase large subunit: leuC; 3-isopropylmalate/(R)-2-methylmalate dehydratase small subunit: leuD.
Step 4: D-erythro-3-Methylmalate => 2-Oxobutanoate. 2-Oxobutanoate + CO2 + NADH + H+ <=> D-erythro-3-Methylmalate + NAD+ (R00994, EC 1.1.1.85). Catalysed by 3-isopropylmalate dehydrogenase: C1O28_03830.

## Further reactions
* L-Threonine => 2-Oxobutanoate. L-Threonine <=> 2-Oxobutanoate + Ammonia (R00996, EC 4.3.1.19). Catalysed by threonine dehydratase: C1O28_08720.
* L-Leucine <=> 4-Methyl-2-oxopentanoate. L-Leucine + 2-Oxoglutarate <=> 4-Methyl-2-oxopentanoate + L-Glutamate (R01090, EC 2.6.1.42). Catalysed by branched-chain amino acid aminotransferase: C1O28_03835.

## Modules complete in this genome
* Valine/isoleucine biosynthesis, pyruvate => valine / 2-oxobutanoate => isoleucine (M00019)
* Isoleucine biosynthesis, threonine => 2-oxobutanoate => isoleucine (M00570)
* Leucine biosynthesis, 2-oxoisovalerate => 2-oxoisocaproate (M00432)
